Organism: Saccharopolyspora gloriosae. Proteins placed by automatic annotation (unreviewed entries).

Other members. Genes: BJ969_004860 (A0A840NRL8)

Pathway: dTDP-L-rhamnose biosynthesis (carbohydrate biosynthesis) in Saccharopolyspora gloriosae.
